L-lysine degradation via saccharopine pathway in Clavispora lusitaniae ATCC 42720

Class: Amino-acid degradation. Proteins placed by automatic annotation (unreviewed entries).

Other members. Genes: CLUG_01495 (C4XZW3)
